Protoporphyrin-IX biosynthesis in Pseudobacteroides cellulosolvens ATCC 35603 = DSM 2933

Class: Porphyrin-containing compound metabolism. Proteins placed by automatic annotation (unreviewed entries).

Sub-pathway: 5-aminolevulinate from L-glutamyl-tRNA(Glu)
Step 1 of 2: glutamyl-tRNA reductase (EC 1.2.1.70). Genes: hemA (Bccel_3279, A0A0L6JQE1)
  (S)-4-amino-5-oxopentanoate + tRNA(Glu) + NADP(+) = L-glutamyl-tRNA(Glu) + NADPH + H(+) [RHEA:12344]
Step 2 of 2: glutamate-1-semialdehyde 2,1-aminomutase (EC 5.4.3.8). Genes: hemL (Bccel_3273, A0A0L6JRI0)
  (S)-4-amino-5-oxopentanoate = 5-aminolevulinate [RHEA:14265]

Sub-pathway: coproporphyrinogen-III from 5-aminolevulinate
Step 1 of 4: porphobilinogen synthase (EC 4.2.1.24). Genes: Bccel_3274 (A0A0L6JQD6)
  2 5-aminolevulinate = porphobilinogen + 2 H2O + H(+) [RHEA:24064]
